# Terpenoid backbone biosynthesis - Halomonas alkalicola
KEGG pathway halw00900
Organism: Halomonas alkalicola (Prokaryotes > Bacteria > other Gammaproteobacteria > Halomonas)
Projected from a reference pathway through KEGG orthologs, so not all of it need apply to this organism.
Only part of this genome's gene assignments is listed here.
Class: Metabolism > Metabolism of terpenoids and polyketides

## C5 isoprenoid biosynthesis, non-mevalonate pathway (module M00096, partly present)
1. D-Glyceraldehyde 3-phosphate + Pyruvate <=> 1-Deoxy-D-xylulose 5-phosphate. Reaction R05636.
2. 1-Deoxy-D-xylulose 5-phosphate => 2-C-Methyl-D-erythritol 4-phosphate. 2-C-Methyl-D-erythritol 4-phosphate + NADP+ <=> 1-Deoxy-D-xylulose 5-phosphate + NADPH + H+ (R05688, EC 1.1.1.267). Catalysed by 1-deoxy-D-xylulose-5-phosphate reductoisomerase: ispC (B6N23_12230).
3. 2-C-Methyl-D-erythritol 4-phosphate => 4-(Cytidine 5'-diphospho)-2-C-methyl-D-erythritol. 2-C-Methyl-D-erythritol 4-phosphate + CTP <=> 4-(Cytidine 5'-diphospho)-2-C-methyl-D-erythritol + Diphosphate (R05633, EC 2.7.7.60). Catalysed by 2-C-methyl-D-erythritol 4-phosphate cytidylyltransferase: ispD (B6N23_14050).
4. 4-(Cytidine 5'-diphospho)-2-C-methyl-D-erythritol => 2-Phospho-4-(cytidine 5'-diphospho)-2-C-methyl-D-erythritol. 4-(Cytidine 5'-diphospho)-2-C-methyl-D-erythritol + ATP <=> 2-Phospho-4-(cytidine 5'-diphospho)-2-C-methyl-D-erythritol + ADP (R05634, EC 2.7.1.148). Catalysed by 4-diphosphocytidyl-2-C-methyl-D-erythritol kinase: ispE (B6N23_04735).
5. 2-Phospho-4-(cytidine 5'-diphospho)-2-C-methyl-D-erythritol => 2-C-Methyl-D-erythritol 2,4-cyclodiphosphate. 2-Phospho-4-(cytidine 5'-diphospho)-2-C-methyl-D-erythritol <=> 2-C-Methyl-D-erythritol 2,4-cyclodiphosphate + CMP (R05637, EC 4.6.1.12). Catalysed by 2-C-methyl-D-erythritol 2,4-cyclodiphosphate synthase: ispF (B6N23_14055).
6. 2-C-Methyl-D-erythritol 2,4-cyclodiphosphate => 1-Hydroxy-2-methyl-2-butenyl 4-diphosphate. 2-C-Methyl-D-erythritol 2,4-cyclodiphosphate + 2 Reduced ferredoxin <=> 1-Hydroxy-2-methyl-2-butenyl 4-diphosphate + H2O + 2 Oxidized ferredoxin (R08689, EC 1.17.7.1). Catalysed by (E)-4-hydroxy-3-methylbut-2-enyl-diphosphate synthase: ispG (B6N23_07320). Alternatively: 1-Hydroxy-2-methyl-2-butenyl 4-diphosphate + H2O + Oxidized flavodoxin <=> 2-C-Methyl-D-erythritol 2,4-cyclodiphosphate + Reduced flavodoxin (R10859, EC 1.17.7.3). Catalysed by (E)-4-hydroxy-3-methylbut-2-enyl-diphosphate synthase: ispG.
7. 1-Hydroxy-2-methyl-2-butenyl 4-diphosphate => Isopentenyl diphosphate. 1-Hydroxy-2-methyl-2-butenyl 4-diphosphate + 2 Reduced ferredoxin + 2 H+ <=> Isopentenyl diphosphate + 2 Oxidized ferredoxin + H2O (R05884, EC 1.17.7.4). Catalysed by 4-hydroxy-3-methylbut-2-en-1-yl diphosphate reductase: ispH (B6N23_11900).
8. Isopentenyl diphosphate <=> Dimethylallyl diphosphate (R01123, EC 5.3.3.2). Catalysed by isopentenyl-diphosphate Delta-isomerase: idi (B6N23_02925).

## Further reactions
Acetyl-CoA <=> Acetoacetyl-CoA. 2 Acetyl-CoA <=> CoA + Acetoacetyl-CoA (R00238, EC 2.3.1.9). Catalysed by acetyl-CoA C-acetyltransferase: B6N23_06095, B6N23_09100, bktB (B6N23_11005), B6N23_16120.
trans-Anhydromevalonate 5-phosphate => Isopentenyl phosphate. trans-Anhydromevalonate 5-phosphate <=> Isopentenyl phosphate + CO2 (R12895, EC 4.1.1.126). Catalysed by flavin prenyltransferase: B6N23_16410.
1-Hydroxy-2-methyl-2-butenyl 4-diphosphate => Dimethylallyl diphosphate. Dimethylallyl diphosphate + 2 Oxidized ferredoxin + H2O <=> 1-Hydroxy-2-methyl-2-butenyl 4-diphosphate + 2 Reduced ferredoxin + 2 H+ (R08210, EC 1.17.7.4). Catalysed by 4-hydroxy-3-methylbut-2-en-1-yl diphosphate reductase: ispH.
trans,trans-Farnesyl diphosphate => di-trans,poly-cis-Undecaprenyl diphosphate. trans,trans-Farnesyl diphosphate + 8 Isopentenyl diphosphate <=> di-trans,poly-cis-Undecaprenyl diphosphate + 8 Diphosphate (R06447, EC 2.5.1.31). Catalysed by undecaprenyl diphosphate synthase: uppS (B6N23_12220).
trans,trans-Farnesyl diphosphate => all-trans-Octaprenyl diphosphate. trans,trans-Farnesyl diphosphate + 5 Isopentenyl diphosphate <=> all-trans-Octaprenyl diphosphate + 5 Diphosphate (R09248, EC 2.5.1.90). Catalysed by octaprenyl-diphosphate synthase: ispB (B6N23_11825).
